L-serine biosynthesis in Algorimicrobium algoritergicola

Class: Amino-acid biosynthesis. Proteins placed by automatic annotation (unreviewed entries).

Sub-pathway: L-serine from 3-phospho-D-glycerate
Step 2 of 3: phosphoserine transaminase (EC 2.6.1.52). Genes: serC (ES675_08490, A0A5D0QWW2)
  O-phospho-L-serine + 2-oxoglutarate = 3-phosphooxypyruvate + L-glutamate [RHEA:14329]
  4-(phosphooxy)-L-threonine + 2-oxoglutarate = (R)-3-hydroxy-2-oxo-4-phosphooxybutanoate + L-glutamate [RHEA:16573]
